Tetrahydrofolate interconversion in Duganella fentianensis

Class: One-carbon metabolism. Proteins placed by automatic annotation (unreviewed entries).

Member: glycine hydroxymethyltransferase (EC 2.1.2.1). Genes: glyA (GTP23_08055, A0A845HV89)
  (6R)-5,10-methylene-5,6,7,8-tetrahydrofolate + glycine + H2O = (6S)-5,6,7,8-tetrahydrofolate + L-serine [RHEA:15481]
Member: methylenetetrahydrofolate reductase (NADH) (EC 1.5.1.54); methylenetetrahydrofolate reductase [NAD(P)H] (EC 1.5.1.20). Genes: metF (GTP23_15480, A0A845I3L4)
  (6S)-5-methyl-5,6,7,8-tetrahydrofolate + NAD(+) = (6R)-5,10-methylene-5,6,7,8-tetrahydrofolate + NADH + H(+) [RHEA:19821]
Member: methenyltetrahydrofolate cyclohydrolase (EC 3.5.4.9); methylenetetrahydrofolate dehydrogenase (NADP(+)) (EC 1.5.1.5). Genes: folD (GTP23_03420, A0A845HWN1)
  (6R)-5,10-methenyltetrahydrofolate + H2O = (6R)-10-formyltetrahydrofolate + H(+) [RHEA:23700]
  (6R)-5,10-methylene-5,6,7,8-tetrahydrofolate + NADP(+) = (6R)-5,10-methenyltetrahydrofolate + NADPH [RHEA:22812]
